Organism: Bordetella flabilis. Proteins placed by automatic annotation (unreviewed entries).

Sub-pathway: prephenate from chorismate
Step 1 of 1: chorismate mutase (EC 5.4.99.5); prephenate dehydratase (EC 4.2.1.51). Genes: BAU07_08280 (A0A193GCU8)
  chorismate = prephenate [RHEA:13897]
  prephenate + H(+) = 3-phenylpyruvate + CO2 + H2O [RHEA:21648]

Pathway: prephenate biosynthesis (metabolic intermediate biosynthesis) in Bordetella flabilis.
